# Protein modification > phosphorylation > TKL protein kinase superfamily (part 2 of 2)

Organism: Gossypium hirsutum
Source: MapMan bin assignment (PLAZA 5.0)

Protein modification > phosphorylation > TKL protein kinase superfamily > protein kinase (WAK/WAKL), continued:
- Gohir.D05G241100
- Gohir.D10G195200
- Gohir.A05G239800
- Gohir.A03G058732
- Gohir.D05G241150
- Gohir.D02G077200
- Gohir.D11G194800
- Gohir.A09G017325
- Gohir.A02G161400
- Gohir.A04G084800
- Gohir.D09G016650
- Gohir.D09G016375
- Gohir.A09G017851
- Gohir.D03G107400
- Gohir.D02G031800
- Gohir.D03G019100
- Gohir.A11G239700
- Gohir.A10G093900

Protein modification > phosphorylation > TKL protein kinase superfamily > protein kinase (Crinkly-like) (17):
Gohir.D05G253800, Gohir.A05G297200, Gohir.A10G137500, Gohir.A08G002400, Gohir.D10G248300, Gohir.A13G015200, Gohir.D08G013100, Gohir.D05G297100, Gohir.D09G145900, Gohir.A09G150000, Gohir.A06G163300, Gohir.D05G274600, Gohir.A10G236500, Gohir.A05G272400, Gohir.D13G016400, Gohir.A05G252000, Gohir.D06G168900

Protein modification > phosphorylation > TKL protein kinase superfamily > protein kinase (C-Lectin) (2):
Gohir.D01G132000, Gohir.A01G141000

Protein modification > phosphorylation > TKL protein kinase superfamily > URK kinase families (13):
Gohir.A03G140400, Gohir.A07G113700, Gohir.A09G025800, Gohir.A11G102000, Gohir.A12G023200, Gohir.A12G117600, Gohir.A13G041200, Gohir.D07G117400, Gohir.D09G025100, Gohir.D11G106600, Gohir.D12G023900, Gohir.D12G121200, Gohir.D13G039900

Protein modification > phosphorylation > TKL protein kinase superfamily > protein kinase (LRR-III) (98):
Gohir.A13G043600, Gohir.A12G022300, Gohir.D08G260800, Gohir.A06G193750, Gohir.A06G059300, Gohir.A10G055900, Gohir.A12G253801, Gohir.A12G155300, Gohir.D10G249600, Gohir.D06G166500, Gohir.A01G122200, Gohir.D06G201550, Gohir.A07G015700, Gohir.A10G179400, Gohir.A01G210300, Gohir.D03G145700, Gohir.D05G116000, Gohir.A08G240200, Gohir.D11G142000, Gohir.A05G020900, Gohir.A13G197300, Gohir.A03G127400, Gohir.A03G087000, Gohir.A06G180600, Gohir.D02G172000,
Gohir.A12G196900, Gohir.D06G057500, Gohir.A03G149000, Gohir.A05G204900, Gohir.D07G003200, Gohir.D12G189500, Gohir.A11G198600, Gohir.D02G106400, Gohir.D10G113400, Gohir.A12G148300, Gohir.A07G072800, Gohir.A04G144300, Gohir.A05G322100, Gohir.A03G063800, Gohir.D02G150800, Gohir.D03G102500, Gohir.A11G195900, Gohir.A11G167400, Gohir.D10G186100, Gohir.D05G208200, Gohir.A10G237800, Gohir.D01G109600, Gohir.A07G176400, Gohir.D12G199400, Gohir.D13G202700,
Gohir.A12G186500, Gohir.D12G253900, Gohir.D08G267300, Gohir.D05G101100, Gohir.A05G000900, Gohir.D10G004500, Gohir.D05G022000, Gohir.D10G001550, Gohir.A02G155000, Gohir.A11G135700, Gohir.A10G004500, Gohir.D05G141300, Gohir.A11G040600, Gohir.D04G188900, Gohir.A07G164800, Gohir.A08G246200, Gohir.D12G071800, Gohir.D03G024800, Gohir.A06G112506, Gohir.D03G081200, Gohir.A02G102800, Gohir.D07G077400, Gohir.D01G185600, Gohir.A05G034600, Gohir.A01G195250,
Gohir.D01G199200, Gohir.D07G015400, Gohir.D12G022700, Gohir.A03G022900, Gohir.D07G183500, Gohir.A03G148300, Gohir.D10G057800, Gohir.A11G166200, Gohir.D11G173700, Gohir.D06G187400, Gohir.A06G160300, Gohir.A05G115600, Gohir.D11G201900, Gohir.D02G121000, Gohir.D06G118300, Gohir.D02G171400, Gohir.A10G152800, Gohir.A10G001450, Gohir.D11G172200, Gohir.A02G155900, Gohir.A05G139100, Gohir.A12G075100, Gohir.D05G036000

Protein modification > phosphorylation > TKL protein kinase superfamily > protein kinase (MAP3K-RAF) (144):
- Gohir.A01G001900
- Gohir.A01G072900
- Gohir.A01G099800
- Gohir.A01G139900
- Gohir.A01G171300
- Gohir.A02G003900
- Gohir.A02G007000
- Gohir.A02G024800
- Gohir.A02G033700
- Gohir.A02G054701
- Gohir.A02G054800
- Gohir.A02G064900
- Gohir.A02G175000
- Gohir.A03G017604
- Gohir.A03G057000
- Gohir.A03G096700
- Gohir.A03G102400
- Gohir.A04G066300
- Gohir.A04G132100
- Gohir.A05G005800
- Gohir.A05G011400
- Gohir.A05G039400
- Gohir.A05G042400
- Gohir.A05G066500
- Gohir.A05G161300
- Gohir.A05G182300
- Gohir.A05G218900
- Gohir.A05G242600
- Gohir.A05G355100
- Gohir.A05G374001
- Gohir.A05G377800
- Gohir.A06G031600
- Gohir.A06G050100
- Gohir.A06G089200
- Gohir.A06G123300
- Gohir.A06G152500
- Gohir.A07G001100
- Gohir.A07G022104
- Gohir.A07G155400
- Gohir.A07G219500
- Gohir.A07G223900
- Gohir.A08G065000
- Gohir.A08G086100
- Gohir.A08G193900
- Gohir.A08G214000
- Gohir.A09G029800
- Gohir.A09G066200
- Gohir.A09G135600
- Gohir.A09G213624
- Gohir.A09G213648
- Gohir.A09G218000
- Gohir.A09G234600
- Gohir.A10G009900
- Gohir.A10G026400
- Gohir.A10G033200
- Gohir.A10G146900
- Gohir.A10G172600
- Gohir.A11G067500
- Gohir.A11G171500
- Gohir.A11G186200
- Gohir.A11G256500
- Gohir.A12G003500
- Gohir.A12G047900
- Gohir.A12G057500
- Gohir.A12G109400
- Gohir.A12G163500
- Gohir.A12G268600
- Gohir.A12G273500
- Gohir.A13G085100
- Gohir.A13G142100
- Gohir.D01G001500
- Gohir.D01G059500
- Gohir.D01G084300
- Gohir.D01G129100
- Gohir.D01G162300
- Gohir.D02G004300
- Gohir.D02G006600
- Gohir.D02G032000
- Gohir.D02G040300
- Gohir.D02G059700
- Gohir.D02G059800
- Gohir.D02G070800
- Gohir.D02G117000
- Gohir.D02G127300
- Gohir.D03G004800
- Gohir.D03G109500
- Gohir.D03G153900
- Gohir.D04G037900
- Gohir.D04G041500
- Gohir.D04G054600
- Gohir.D04G058100
- Gohir.D04G104400
- Gohir.D04G168700
- Gohir.D05G006500
- Gohir.D05G012100
- Gohir.D05G040900
- Gohir.D05G044100
- Gohir.D05G069000
- Gohir.D05G164100
- Gohir.D05G185300
- Gohir.D05G221600
- Gohir.D05G244000
- Gohir.D05G289200
- Gohir.D06G030800
- Gohir.D06G049400
- Gohir.D06G087700
- Gohir.D06G140100
- Gohir.D06G158800
- Gohir.D07G001500
- Gohir.D07G022100
- Gohir.D07G161700
- Gohir.D07G226400
- Gohir.D07G231000
- Gohir.D08G073500
- Gohir.D08G095250
- Gohir.D08G211700
- Gohir.D08G231000
- Gohir.D09G029500
- Gohir.D09G052918
- Gohir.D09G065400
- Gohir.D09G137700
- Gohir.D09G213000
- Gohir.D09G214400
- Gohir.D09G220500
- Gohir.D09G235400
- Gohir.D10G009600
- Gohir.D10G027000
- Gohir.D10G033900
- Gohir.D10G119200
- Gohir.D10G150400
- Gohir.D10G179100
- Gohir.D11G071400
- Gohir.D11G130100
- Gohir.D11G178400
- Gohir.D11G192800
- Gohir.D11G266300
- Gohir.D12G003200
- Gohir.D12G046700
- Gohir.D12G057300
- Gohir.D12G112400
- Gohir.D12G166500
- Gohir.D12G269000
- Gohir.D12G274200
- Gohir.D13G077900

Protein modification > phosphorylation > TKL protein kinase superfamily > MLK protein kinase families (12):
Gohir.D08G132600, Gohir.D06G191800, Gohir.A09G190900, Gohir.A13G001700, Gohir.A06G185000, Gohir.A08G099742, Gohir.D05G057600, Gohir.D09G185450, Gohir.D11G100000, Gohir.A11G095000, Gohir.A05G055500, Gohir.D13G000200

Protein modification > phosphorylation > TKL protein kinase superfamily > protein kinase (PERK-related) (8):
Gohir.D06G011400, Gohir.D06G070000, Gohir.A05G134300, Gohir.A06G071300, Gohir.D10G062500, Gohir.A10G061200, Gohir.D05G136300, Gohir.A06G013801

Protein modification > phosphorylation > TKL protein kinase superfamily > receptor-like protein kinase (RLCK-II) (6):
Gohir.A10G150500, Gohir.A09G213656, Gohir.D02G003900, Gohir.A02G003500, Gohir.D09G214800, Gohir.D10G115800

Protein modification > phosphorylation > TKL protein kinase superfamily > receptor-like protein kinase (RLCK-IV) (11):
Gohir.A05G014000, Gohir.A06G053100, Gohir.A07G102700, Gohir.A07G141500, Gohir.A08G237900, Gohir.A11G090350, Gohir.D05G015100, Gohir.D06G052100, Gohir.D07G106700, Gohir.D08G258300, Gohir.D11G094850

Protein modification > phosphorylation > TKL protein kinase superfamily > receptor-like protein kinase (RLCK-V) (24):
- Gohir.D08G109500
- Gohir.A11G193100
- Gohir.A12G028400
- Gohir.D01G023592
- Gohir.A01G036100
- Gohir.A05G261900
- Gohir.D02G063700
- Gohir.D04G035600
- Gohir.D11G200200
- Gohir.A05G203900
- Gohir.D05G207100
- Gohir.A09G242100
- Gohir.A12G107400
- Gohir.A11G091400
- Gohir.D12G028000
- Gohir.D12G110600
- Gohir.D11G097800
- Gohir.A05G379800
- Gohir.A02G057900
- Gohir.D07G146300
- Gohir.A03G194300
- Gohir.A07G140900
- Gohir.A11G275300
- Gohir.D02G215400

Protein modification > phosphorylation > TKL protein kinase superfamily > receptor-like protein kinase (RLCK-VI) (38):
Gohir.D01G023424 Gohir.D03G063200 Gohir.D09G233500 Gohir.A10G104900 Gohir.A11G296200 Gohir.D12G035300 Gohir.A11G119300 Gohir.D11G216000 Gohir.D11G271333 Gohir.A01G110200 Gohir.D09G060000 Gohir.D01G096800 Gohir.D11G310700 Gohir.D03G146200 Gohir.A12G056300 Gohir.D11G124100 Gohir.D12G084500 Gohir.A01G026100 Gohir.A09G232400 Gohir.A12G037100 Gohir.A11G050100 Gohir.A12G086200 Gohir.A02G145200 Gohir.D11G053500 Gohir.A03G022500
Gohir.A08G086900 Gohir.D03G035400 Gohir.D12G055700 Gohir.D04G085500 Gohir.A11G261100 Gohir.A01G168400 Gohir.A11G207300 Gohir.D12G006500 Gohir.A12G084700 Gohir.D01G159400 Gohir.1Z047500 Gohir.A02G110800 Gohir.D10G163800

Protein modification > phosphorylation > TKL protein kinase superfamily > RLCK-VII receptor-like protein kinase families (128):
- Gohir.D01G065400
- Gohir.A06G080300
- Gohir.A11G062700
- Gohir.D04G050100
- Gohir.A09G240600
- Gohir.A13G052500
- Gohir.D13G072400
- Gohir.D07G018800
- Gohir.D05G035500
- Gohir.D07G041700
- Gohir.D12G014200
- Gohir.A13G207300
- Gohir.D01G020300
- Gohir.A12G013400
- Gohir.A03G004500
- Gohir.A05G140200
- Gohir.A04G072800
- Gohir.A09G038400
- Gohir.D11G289600
- Gohir.A13G227264
- Gohir.A08G161700
- Gohir.D04G111700
- Gohir.A02G000700
- Gohir.D11G143500
- Gohir.A10G204300
- Gohir.D10G167500
- Gohir.D05G074900
- Gohir.A02G085000
- Gohir.A05G072100
- Gohir.D02G100700
- Gohir.D02G001000
- Gohir.D01G023430
- Gohir.D05G295500
- Gohir.A01G218000
- Gohir.A13G190500
- Gohir.D08G181700
- Gohir.D12G169400
- Gohir.D09G061100
- Gohir.A10G219900
- Gohir.A06G147500
- Gohir.D04G008100
- Gohir.A05G349200
- Gohir.A10G161100
- Gohir.D04G063300
- Gohir.A02G177500
- Gohir.A12G212100
- Gohir.A01G026300
- Gohir.D11G073300
- Gohir.D05G095700
- Gohir.D01G020200
- Gohir.D04G178000
- Gohir.D01G211700
- Gohir.D08G039300
- Gohir.A05G095300
- Gohir.D10G216400
- Gohir.A01G021800
- Gohir.A05G390500
- Gohir.D13G211826
- Gohir.D13G056500
- Gohir.D13G232800
- Gohir.A03G042231
- Gohir.D08G009100
- Gohir.A11G069300
- Gohir.D09G144200
- Gohir.D04G026700
- Gohir.D03G125400
- Gohir.A05G299000
- Gohir.A03G022100
- Gohir.A07G037600
- Gohir.A01G021700
- Gohir.D05G015700
- Gohir.D01G206900
- Gohir.A09G062200
- Gohir.A11G278800
- Gohir.A13G229600
- Gohir.D09G103900
- Gohir.A03G171200
- Gohir.D09G020800
- Gohir.A03G141800
- Gohir.D12G214600
- Gohir.A11G303900
- Gohir.D13G068300
- Gohir.A09G155800
- Gohir.D01G130050
- Gohir.D10G055900
- Gohir.D09G151300
- Gohir.D06G075700
- Gohir.A12G166000
- Gohir.A11G137100
- Gohir.A04G134800
- Gohir.A05G095400
- Gohir.D02G194500
- Gohir.D03G168000
- Gohir.A05G034100
- Gohir.A05G407500
- Gohir.D01G089900
- Gohir.D02G164900
- Gohir.A05G014600
- Gohir.A09G021400
- Gohir.D09G039700
- Gohir.A09G107100
- Gohir.A05G294900
- Gohir.A13G065200
- Gohir.D13G235200
- Gohir.A01G104700
- Gohir.A05G364700
- Gohir.D03G002350
- Gohir.D10G229400
- Gohir.D11G319400
- Gohir.A13G072300
- Gohir.D11G079000
- Gohir.A10G053900
- Gohir.A08G000101
- Gohir.D05G142100
- Gohir.D09G241300
- Gohir.D11G066400
- Gohir.A01G078400
- Gohir.D11G027900
- Gohir.D06G153300
- Gohir.A08G015600
- Gohir.A01G222200
- Gohir.A06G076700
- Gohir.A10G208100
- Gohir.A10G014000
- Gohir.A07G019000
- Gohir.D08G025900
- Gohir.D05G298700
- Gohir.D10G212300

Protein modification > phosphorylation > TKL protein kinase superfamily > RLCK-VIII receptor-like protein kinase families (22):
Gohir.A01G136900, Gohir.A02G014500, Gohir.A03G032000, Gohir.A04G054600, Gohir.A05G104800, Gohir.A05G327100, Gohir.A07G131200, Gohir.A08G037500, Gohir.A09G210200, Gohir.A10G134500, Gohir.A12G120800, Gohir.D01G125100, Gohir.D02G016100, Gohir.D03G136300, Gohir.D04G089100, Gohir.D05G104600, Gohir.D05G327200, Gohir.D07G135500, Gohir.D08G047800, Gohir.D09G203600, Gohir.D10G132000, Gohir.D12G124600

Protein modification > phosphorylation > TKL protein kinase superfamily > RLCK-IX receptor-like protein kinase families (38):
Gohir.A05G001000, Gohir.A05G040500, Gohir.A05G115500, Gohir.A05G345836, Gohir.A05G406800, Gohir.A06G073800, Gohir.A06G085700, Gohir.A07G042900, Gohir.A07G142200, Gohir.A07G142300, Gohir.A07G233200, Gohir.A08G253300, Gohir.A10G001300, Gohir.A10G162100, Gohir.A11G064200, Gohir.A11G089000, Gohir.A12G256100, Gohir.A13G207100, Gohir.A13G227600, Gohir.D04G008800, Gohir.D04G085300, Gohir.D05G001300, Gohir.D05G042000, Gohir.D05G102600, Gohir.D05G115900,
Gohir.D06G072700, Gohir.D06G085000, Gohir.D07G047200, Gohir.D07G148100, Gohir.D07G148200, Gohir.D08G275000, Gohir.D09G241000, Gohir.D10G001500, Gohir.D10G168500, Gohir.D11G068500, Gohir.D11G093300, Gohir.D13G211700, Gohir.D13G233200

Protein modification > phosphorylation > TKL protein kinase superfamily > protein kinase (LRR-IV) (13):
Gohir.A06G073250, Gohir.D08G192400, Gohir.A08G173700, Gohir.D09G045600, Gohir.D07G174350, Gohir.A12G264300, Gohir.D12G264500, Gohir.A12G220900, Gohir.D04G182150, Gohir.D08G155900, Gohir.D12G223200, Gohir.A08G135000, Gohir.A09G044300

Protein modification > phosphorylation > TKL protein kinase superfamily > receptor-like protein kinase (RLCK-X) (8):
Gohir.A05G057200, Gohir.A05G120900, Gohir.A06G183400, Gohir.A07G030800, Gohir.D05G059200, Gohir.D05G121900, Gohir.D06G190100, Gohir.D07G034700

Protein modification > phosphorylation > TKL protein kinase superfamily > receptor-like protein kinase (RLCK-XI) (8):
Gohir.A05G118600, Gohir.A09G043200, Gohir.A11G083100, Gohir.A12G263000, Gohir.D05G119500, Gohir.D09G044600, Gohir.D11G087200, Gohir.D12G263500

Protein modification > phosphorylation > TKL protein kinase superfamily > receptor-like protein kinase (RLCK-XII) (25):
Gohir.A12G034100, Gohir.D01G164900, Gohir.A01G224000, Gohir.A12G228100, Gohir.A09G192500, Gohir.A10G242900, Gohir.D12G230600, Gohir.D01G213100, Gohir.D02G099300, Gohir.A05G091400, Gohir.D10G254900, Gohir.D12G038400, Gohir.A03G047100, Gohir.A02G083800, Gohir.A05G180300, Gohir.A07G102100, Gohir.D09G186700, Gohir.D03G120100, Gohir.D09G157800, Gohir.A01G173300, Gohir.D05G092300, Gohir.A09G162200, Gohir.A12G109500, Gohir.D05G183300, Gohir.D12G112600

Protein modification > phosphorylation > TKL protein kinase superfamily > receptor-like protein kinase (RLCK-XIII) (5):
Gohir.D08G118200, Gohir.D12G245000, Gohir.D11G017000, Gohir.A12G244100, Gohir.A11G017200

Protein modification > phosphorylation > TKL protein kinase superfamily > receptor-like protein kinase (RLCK-XV) (10):
Gohir.D08G096300, Gohir.D09G044400, Gohir.A05G345806, Gohir.A06G185100, Gohir.A08G087162, Gohir.A05G122900, Gohir.D06G191900, Gohir.D04G085600, Gohir.A09G042800, Gohir.D05G123800

Protein modification > phosphorylation > TKL protein kinase superfamily > receptor-like protein kinase (RLCK-Os) (10):
Gohir.A05G004216, Gohir.A05G004232, Gohir.A05G279000, Gohir.A05G279101, Gohir.D05G004700, Gohir.D05G004800, Gohir.D05G004850, Gohir.D05G280650, Gohir.D05G280700, Gohir.D05G280733

Protein modification > phosphorylation > TKL protein kinase superfamily > protein kinase (LRR-V) (20):
Gohir.A03G158900, Gohir.A05G116016, Gohir.A05G142300, Gohir.A06G113500, Gohir.A06G142200, Gohir.A06G150700, Gohir.A09G126900, Gohir.A10G011100, Gohir.A10G022600, Gohir.A10G049900, Gohir.D02G182000, Gohir.D05G116500, Gohir.D05G144600, Gohir.D06G117800, Gohir.D06G148100, Gohir.D06G156900, Gohir.D09G123280, Gohir.D10G010700, Gohir.D10G023400, Gohir.D10G050500

Protein modification > phosphorylation > TKL protein kinase superfamily > LRR-VI protein kinase families (36):
Gohir.A08G180700, Gohir.D09G187000, Gohir.D08G199400, Gohir.D04G070000, Gohir.A03G015700, Gohir.D04G078500, Gohir.A07G226600, Gohir.A09G192800, Gohir.A08G202500, Gohir.D12G191100, Gohir.D03G152200, Gohir.D06G167800, Gohir.D06G178300, Gohir.D08G219400, Gohir.A07G052100, Gohir.A05G340000, Gohir.A06G200100, Gohir.D09G074200, Gohir.D07G233800, Gohir.A06G162300, Gohir.A06G170500, Gohir.A12G188500, Gohir.A03G098700, Gohir.A05G108100, Gohir.A05G331400,
Gohir.A10G238700, Gohir.D10G250600, Gohir.D05G108300, Gohir.A11G231000, Gohir.D13G166900, Gohir.D02G114600, Gohir.D06G207400, Gohir.A09G074400, Gohir.D11G242300, Gohir.D07G056600, Gohir.A13G164000

Protein modification > phosphorylation > TKL protein kinase superfamily > protein kinase (LRR-VII) (27):
- Gohir.A02G169400
- Gohir.A05G052500
- Gohir.A05G257800
- Gohir.A06G006000
- Gohir.A06G097200
- Gohir.A06G132200
- Gohir.A06G179100
- Gohir.A07G026801
- Gohir.A08G175200
- Gohir.A10G180100
- Gohir.A11G177300
- Gohir.A12G222700
- Gohir.A13G184166
- Gohir.D03G010600
- Gohir.D05G054050
- Gohir.D05G259200
- Gohir.D06G001800
- Gohir.D06G097900
- Gohir.D06G137700
- Gohir.D06G186100
- Gohir.D07G030800
- Gohir.D08G193800
- Gohir.D10G115300
- Gohir.D10G187000
- Gohir.D11G185100
- Gohir.D12G225250
- Gohir.D13G190300

Protein modification > phosphorylation > TKL protein kinase superfamily > LRR-VIII protein kinase families (61):
Gohir.A06G127800 Gohir.D07G122132 Gohir.A06G127600 Gohir.A01G048800 Gohir.A13G235100 Gohir.D10G113700 Gohir.A07G117800 Gohir.D02G002200 Gohir.D06G139600 Gohir.A11G288400 Gohir.D11G304200 Gohir.A11G289082 Gohir.A05G152600 Gohir.D01G039300 Gohir.D13G240800 Gohir.D10G048800 Gohir.A02G001900 Gohir.D05G155260 Gohir.A09G076200 Gohir.D11G303900 Gohir.D02G103000 Gohir.D06G139800 Gohir.D05G162900 Gohir.D01G039500 Gohir.D05G155500
Gohir.D11G304306 Gohir.D05G155180 Gohir.A10G047633 Gohir.D11G304100 Gohir.A02G089600 Gohir.A01G096600 Gohir.A11G288800 Gohir.D06G189200 Gohir.D10G049200 Gohir.A01G048900 Gohir.A05G160200 Gohir.D01G039200 Gohir.A01G048600 Gohir.D11G304700 Gohir.D01G039000 Gohir.D01G080900 Gohir.D10G048900 Gohir.D05G155420 Gohir.D09G076200 Gohir.D02G106700 Gohir.D06G139500 Gohir.A10G048100 Gohir.A06G127900 Gohir.D01G039400 Gohir.A06G182300
Gohir.D05G338700 Gohir.A02G087900 Gohir.A10G048200 Gohir.A12G042380 Gohir.A06G127602 Gohir.A04G044400 Gohir.D10G049000 Gohir.A09G003300 Gohir.D09G003100 Gohir.A01G048500 Gohir.A10G048300

Protein modification > phosphorylation > TKL protein kinase superfamily > protein kinase (LRR-IX) (20):
Gohir.D12G157200, Gohir.D09G130800, Gohir.A07G113100, Gohir.D02G021200, Gohir.A11G169100, Gohir.D10G136800, Gohir.A01G201500, Gohir.A09G134300, Gohir.A02G018000, Gohir.D11G175300, Gohir.D09G098200, Gohir.A12G154100, Gohir.D13G026900, Gohir.A10G129400, Gohir.D07G116600, Gohir.D09G201100, Gohir.A09G098800, Gohir.A09G207501, Gohir.A13G028100, Gohir.D01G191400

Identifier: 18.4.1
Parent bin: Protein modification > phosphorylation
Child terms with annotated genes: Protein modification > phosphorylation > TKL protein kinase superfamily > protein kinase (LRR-I) (18); Protein modification > phosphorylation > TKL protein kinase superfamily > LRR-X protein kinase families (45); Protein modification > phosphorylation > TKL protein kinase superfamily > protein kinase (LRR-XI) (93); Protein modification > phosphorylation > TKL protein kinase superfamily > protein kinase (LRR-XII) (100); Protein modification > phosphorylation > TKL protein kinase superfamily > LRR-XIII protein kinase families (14); Protein modification > phosphorylation > TKL protein kinase superfamily > protein kinase (LRR-XIV) (8); Protein modification > phosphorylation > TKL protein kinase superfamily > protein kinase (LRR-XV) (19); Protein modification > phosphorylation > TKL protein kinase superfamily > protein kinase (CrlRLK1) (83); Protein modification > phosphorylation > TKL protein kinase superfamily > protein kinase (DUF26) (75); Protein modification > phosphorylation > TKL protein kinase superfamily > protein kinase (Extensin) (18); Protein modification > phosphorylation > TKL protein kinase superfamily > protein kinase (L-lectin) (102); Protein modification > phosphorylation > TKL protein kinase superfamily > protein kinase (LRR-II) (34); Protein modification > phosphorylation > TKL protein kinase superfamily > protein kinase (LRK10-1-like) (11); Protein modification > phosphorylation > TKL protein kinase superfamily > protein kinase (LysM) (34); Protein modification > phosphorylation > TKL protein kinase superfamily > protein kinase (PERK) (30); Protein modification > phosphorylation > TKL protein kinase superfamily > protein kinase (RKF3) (17); Protein modification > phosphorylation > TKL protein kinase superfamily > G-Lectin protein kinase families (109); Protein modification > phosphorylation > TKL protein kinase superfamily > protein kinase (WAK/WAKL) (92); Protein modification > phosphorylation > TKL protein kinase superfamily > protein kinase (Crinkly-like) (17); Protein modification > phosphorylation > TKL protein kinase superfamily > protein kinase (C-Lectin) (2); Protein modification > phosphorylation > TKL protein kinase superfamily > URK kinase families (13); Protein modification > phosphorylation > TKL protein kinase superfamily > protein kinase (LRR-III) (98); Protein modification > phosphorylation > TKL protein kinase superfamily > protein kinase (MAP3K-RAF) (144); Protein modification > phosphorylation > TKL protein kinase superfamily > MLK protein kinase families (12); Protein modification > phosphorylation > TKL protein kinase superfamily > protein kinase (PERK-related) (8); Protein modification > phosphorylation > TKL protein kinase superfamily > receptor-like protein kinase (RLCK-II) (6); Protein modification > phosphorylation > TKL protein kinase superfamily > receptor-like protein kinase (RLCK-IV) (11); Protein modification > phosphorylation > TKL protein kinase superfamily > receptor-like protein kinase (RLCK-V) (24); Protein modification > phosphorylation > TKL protein kinase superfamily > receptor-like protein kinase (RLCK-VI) (38); Protein modification > phosphorylation > TKL protein kinase superfamily > RLCK-VII receptor-like protein kinase families (128); Protein modification > phosphorylation > TKL protein kinase superfamily > RLCK-VIII receptor-like protein kinase families (22); Protein modification > phosphorylation > TKL protein kinase superfamily > RLCK-IX receptor-like protein kinase families (38); Protein modification > phosphorylation > TKL protein kinase superfamily > protein kinase (LRR-IV) (13); Protein modification > phosphorylation > TKL protein kinase superfamily > receptor-like protein kinase (RLCK-X) (8); Protein modification > phosphorylation > TKL protein kinase superfamily > receptor-like protein kinase (RLCK-XI) (8); Protein modification > phosphorylation > TKL protein kinase superfamily > receptor-like protein kinase (RLCK-XII) (25); Protein modification > phosphorylation > TKL protein kinase superfamily > receptor-like protein kinase (RLCK-XIII) (5); Protein modification > phosphorylation > TKL protein kinase superfamily > receptor-like protein kinase (RLCK-XV) (10); Protein modification > phosphorylation > TKL protein kinase superfamily > receptor-like protein kinase (RLCK-Os) (10); Protein modification > phosphorylation > TKL protein kinase superfamily > protein kinase (LRR-V) (20); Protein modification > phosphorylation > TKL protein kinase superfamily > LRR-VI protein kinase families (36); Protein modification > phosphorylation > TKL protein kinase superfamily > protein kinase (LRR-VII) (27); Protein modification > phosphorylation > TKL protein kinase superfamily > LRR-VIII protein kinase families (61); Protein modification > phosphorylation > TKL protein kinase superfamily > protein kinase (LRR-IX) (20)
